A KEGG organism pathway
Organism: Paraburkholderia caledonica (Prokaryotes > Bacteria > Betaproteobacteria > Paraburkholderia)
Genes are placed on KEGG's reference pathway by orthology. The organism may not use every step.
Only part of this genome's gene assignments is listed here.

[Genes]
ligD (CUJ87_07560): bifunctional non-homologous end joining protein LigD [K01971; EC 6.5.1.1]
ligD (CUJ87_22540): bifunctional non-homologous end joining protein LigD [K01971; EC 6.5.1.1]

The pathway described above: Non-homologous end-joining - Paraburkholderia caledonica
KEGG pathway pcj03450
Class: Genetic Information Processing > Replication and repair
